Path2Models BMID000000142200: Methane metabolism
Organism: Amphimedon queenslandica
19 reactions and 27 genes.
The model assigns no subsystems; reactions are grouped by the KEGG pathway of their KEGG reaction, so a group may be only a fragment of its pathway. Arrows are two-way because the pipeline did not curate directions.

- D-fructofuranose 1,6-bisphosphate(4-) <-> D-glyceraldehyde 3-phosphate + glycerone phosphate in the intracellular. D-fructose-1,6-bisphosphate D-glyceraldehyde-3-phosphate-lyase (glycerone-phosphate-forming) (EC 4.1.2.13), encoded by LOC100631718 or LOC100640992. KEGG R01068, R01070.
- H(+) + ADP + glycerone phosphate <-> ATP + glycerone in the intracellular. ATP:glycerone phosphotransferase (EC 2.7.1.29), encoded by LOC100632756. KEGG R01011.
- H(+) + D-fructofuranose 1,6-bisphosphate(4-) + ADP <-> ATP + beta-D-fructofuranose 6-phosphate(2-) in the intracellular. ATP:D-fructose-6-phosphate 1-phosphotransferase (EC 2.7.1.11), encoded by LOC100634020 or LOC100638089. KEGG R00756, R04779.
- H2O + D-fructofuranose 1,6-bisphosphate(4-) <-> beta-D-fructofuranose 6-phosphate(2-) + phosphate in the intracellular. D-Fructose-1,6-bisphosphate 1-phosphohydrolase (EC 3.1.3.11), encoded by LOC100638089 or LOC100634020. KEGG R00762, R04780.
- diphosphate(3-) + AMP + acetyl-CoA(4-) <-> CoA + acetate + ATP in the intracellular. Acetate:CoA ligase (AMP-forming) (EC 6.2.1.1), encoded by LOC100632115 or LOC100639483. KEGG R00235.
- H(+) + NADH(2-) + oxaloacetate <-> NAD(+) + (S)-malate in the intracellular. (S)-malate:NAD+ oxidoreductase (EC 1.1.1.299, 1.1.1.37, 1.1.1.38), encoded by LOC100639823 or LOC100641593. KEGG R00342.
- H(+) + NADH(2-) + 3-phospho-hydroxypyruvate <-> 3-phospho-D-glycerate + NAD(+) in the intracellular. 3-Phospho-D-glycerate:NAD+ 2-oxidoreductase (EC 1.1.1.95), encoded by LOC100635774. KEGG R01513.
- 3-phospho-D-glycerate <-> 2-phospho-D-glycerate in the intracellular. 2-Phospho-D-glycerate 2,3-phosphomutase (EC 5.4.2.1, 5.4.2.4), encoded by LOC100632232. KEGG R01518.
- H2O + phosphoenolpyruvate <-> 2-phospho-D-glycerate in the intracellular. 2-phospho-D-glycerate hydro-lyase (phosphoenolpyruvate-forming) (EC 4.2.1.11), encoded by LOC100633963 or 100636471. KEGG R00658.
- H(+) + NADH(2-) + formaldehyde <-> methanol + NAD(+) in the intracellular. methanol:NAD+ oxidoreductase (EC 1.1.1.244), encoded by LOC100631830 or LOC100640638. KEGG R00605.
- hydrogen peroxide + formaldehyde <-> methanol + dioxygen in the intracellular. Methanol:oxygen oxidereductase (EC 1.1.3.13), encoded by LOC100631830 or LOC100640638. KEGG R00608.
- 2 H(+) + 2 ferrocytochrome c + formaldehyde <-> methanol + 2 ferricytochrome c in the intracellular. methanol:ferricytochrome-c oxidoreductase (EC 1.1.2.7), encoded by LOC100631830 or LOC100640638. KEGG R01146.
- 2-oxoglutarate + O-phospho-L-serine <-> 3-phospho-hydroxypyruvate + L-glutamate in the intracellular. 3-Phosphoserine:2-oxoglutarate aminotransferase (EC 2.6.1.52), encoded by LOC100633156. KEGG R04173.
- H2O + O-phospho-L-serine <-> L-serine + phosphate in the intracellular. O-phospho-L-serine phosphohydrolase (EC 3.1.3.2, 3.1.3.26, 3.1.3.3, 3.1.3.8), encoded by LOC100637462. KEGG R00582.
- L-serine + glyoxylate <-> glycine + 3-hydroxypyruvate in the intracellular. L-Serine:glyoxylate aminotransferase (EC 2.6.1.45), encoded by LOC100631517. KEGG R00588.
- (6R)-5,10-methylenetetrahydrofolate + H2O + glycine <-> L-serine + (6S)-5,6,7,8-tetrahydrofolate in the intracellular. 5,10-Methylenetetrahydrofolate:glycine hydroxymethyltransferase (EC 2.1.2.1), encoded by LOC100632545 or LOC100639980. KEGG R00945.
- H(+) + oxaloacetate + phosphate <-> CO(2) + H2O + phosphoenolpyruvate in the intracellular. phosphate:oxaloacetate carboxy-lyase (adding phosphate;phosphoenolpyruvate-forming) (EC 4.1.1.31), encoded by LOC100634531. KEGG R00345.
- H(+) + CO(2) + reduced ferredoxin + acetyl-CoA(4-) <-> CoA + oxidized ferredoxin + pyruvate in the intracellular. pyruvate:ferredoxin 2-oxidoreductase (CoA-acetylating) (EC 1.2.7.-, 1.2.7.1), encoded by LOC100631462 or LOC100631470 or LOC100634474 or LOC100640270. KEGG R01196.
- H2O + pyruvate + ATP <-> 2 H(+) + AMP + phosphoenolpyruvate + phosphate in the intracellular. ATP:pyruvate,water phosphotransferase (EC 2.7.9.2), encoded by LOC100632648 or LOC100633847. KEGG R00199.